DTTP biosynthesis in Puccinia graminis f. sp. tritici CRL 75-36-700-3

Class: Pyrimidine metabolism. Proteins placed by automatic annotation (unreviewed entries).

Member: thymidylate synthase (EC 2.1.1.45). Genes: PGTG_15305 (E3KYR7)
  dUMP + (6R)-5,10-methylene-5,6,7,8-tetrahydrofolate = 7,8-dihydrofolate + dTMP [RHEA:12104]
